MapMan bin: RNA processing > organelle machinery > RNA modification > C-to-U RNA editing > PPR-type RNA editing factor activities > RNA editing factor (GRS1/EMP9)
Species: Tripterygium wilfordii
Database: MapMan bin assignment (PLAZA 5.0)
Identifier: 16.11.3.3.4.37
Parent bin: RNA processing > organelle machinery > RNA modification > C-to-U RNA editing > PPR-type RNA editing factor activities

Genes assigned to this bin (1):
- TWI32G1363
